(R)-mevalonate biosynthesis in Aspergillus bombycis

Class: Metabolic intermediate biosynthesis. Proteins placed by automatic annotation (unreviewed entries).

Sub-pathway: (R)-mevalonate from acetyl-CoA
Step 3 of 3: hydroxymethylglutaryl-CoA reductase (NADPH) (EC 1.1.1.34). Genes: ABOM_008213 (A0A1F7ZUP8)
  (R)-mevalonate + 2 NADP(+) + CoA = (3S)-3-hydroxy-3-methylglutaryl-CoA + 2 NADPH + 2 H(+) [RHEA:15989]
